A KEGG organism pathway
Organism: Blautia obeum (Prokaryotes > Bacteria > Clostridia > Blautia)
Projected from a reference pathway through KEGG orthologs, so not all of it need apply to this organism.

[Reactions]
UDP-N-acetyl-alpha-D-glucosamine => UDP-N-acetyl-3-(1-carboxyvinyl)-D-glucosamine. Phosphoenolpyruvate + UDP-N-acetyl-alpha-D-glucosamine <=> UDP-N-acetyl-3-(1-carboxyvinyl)-D-glucosamine + Orthophosphate (R00660, EC 2.5.1.7). Catalysed by UDP-N-acetylglucosamine 1-carboxyvinyltransferase: CK5_11110.
UDP-N-acetylmuramate => UDP-N-acetylmuramoyl-L-alanine. ATP + UDP-N-acetylmuramate + L-Alanine <=> ADP + Orthophosphate + UDP-N-acetylmuramoyl-L-alanine (R03193, EC 6.3.2.8). Catalysed by UDP-N-acetylmuramate--alanine ligase: CK5_02420.
UDP-N-acetylmuramoyl-L-alanine => UDP-N-acetylmuramoyl-L-alanyl-D-glutamate. ATP + UDP-N-acetylmuramoyl-L-alanine + D-Glutamate <=> ADP + Orthophosphate + UDP-N-acetylmuramoyl-L-alanyl-D-glutamate (R02783, EC 6.3.2.9). Catalysed by UDP-N-acetylmuramoylalanine--D-glutamate ligase: CK5_17600.
UDP-N-acetylmuramoyl-L-alanyl-gamma-D-glutamyl-L-lysine + D-Alanyl-D-alanine => UDPMurNAc(oyl-L-Ala-D-gamma-Glu-L-Lys-D-Ala-D-Ala). ATP + UDP-N-acetylmuramoyl-L-alanyl-gamma-D-glutamyl-L-lysine + D-Alanyl-D-alanine <=> ADP + Orthophosphate + UDPMurNAc(oyl-L-Ala-D-gamma-Glu-L-Lys-D-Ala-D-Ala) (R04573, EC 6.3.2.10). Catalysed by UDP-N-acetylmuramoyl-tripeptide--D-alanyl-D-alanine ligase: CK5_15220.
UDPMurNAc(oyl-L-Ala-D-gamma-Glu-L-Lys-D-Ala-D-Ala) + di-trans,poly-cis-Undecaprenyl phosphate => MurAc(oyl-L-Ala-D-gamma-Glu-L-Lys-D-Ala-D-Ala)-diphospho-undecaprenol. UDPMurNAc(oyl-L-Ala-D-gamma-Glu-L-Lys-D-Ala-D-Ala) + di-trans,poly-cis-Undecaprenyl phosphate <=> UMP + MurAc(oyl-L-Ala-D-gamma-Glu-L-Lys-D-Ala-D-Ala)-diphospho-undecaprenol (R05629, EC 2.7.8.13). Catalysed by phospho-N-acetylmuramoyl-pentapeptide-transferase: CK5_17590.
MurAc(oyl-L-Ala-D-gamma-Glu-L-Lys-D-Ala-D-Ala)-diphospho-undecaprenol => Undecaprenyl-diphospho-N-acetylmuramoyl-(N-acetylglucosamine)-L-alanyl-gamma-D-glutamyl-L-lysyl-D-alanyl-D-alanine. MurAc(oyl-L-Ala-D-gamma-Glu-L-Lys-D-Ala-D-Ala)-diphospho-undecaprenol + UDP-N-acetyl-alpha-D-glucosamine <=> Undecaprenyl-diphospho-N-acetylmuramoyl-(N-acetylglucosamine)-L-alanyl-gamma-D-glutamyl-L-lysyl-D-alanyl-D-alanine + UDP (R05662, EC 2.4.1.227). Catalysed by UDP-N-acetylglucosamine--N-acetylmuramyl-(pentapeptide) pyrophosphoryl-undecaprenol N-acetylglucosamine transferase: CK5_02150.
Undecaprenyl-diphospho-N-acetylmuramoyl-(N-acetylglucosamine)-L-alanyl-gamma-D-glutamyl-L-lysyl-D-alanyl-D-alanine => Undecaprenyl-diphospho-N-acetylmuramoyl-(N-acetylglucosamine)-L-alanyl-D-isoglutaminyl-L-lysyl-D-alanyl-D-alanine. ATP + Undecaprenyl-diphospho-N-acetylmuramoyl-(N-acetylglucosamine)-L-alanyl-gamma-D-glutamyl-L-lysyl-D-alanyl-D-alanine + Ammonia <=> ADP + Orthophosphate + Undecaprenyl-diphospho-N-acetylmuramoyl-(N-acetylglucosamine)-L-alanyl-D-isoglutaminyl-L-lysyl-D-alanyl-D-alanine (R05030, EC 6.3.5.13). Catalysed by lipid II isoglutaminyl synthase (glutamine-hydrolysing): CK5_20950; lipid II isoglutaminyl synthase (glutamine-hydrolysing): CK5_20940.
UDP-N-acetylmuramoyl-L-alanyl-gamma-D-glutamyl-meso-2,6-diaminopimelate + D-Alanyl-D-alanine => UDP-N-acetylmuramoyl-L-alanyl-D-glutamyl-6-carboxy-L-lysyl-D-alanyl-D-alanine. ATP + UDP-N-acetylmuramoyl-L-alanyl-gamma-D-glutamyl-meso-2,6-diaminopimelate + D-Alanyl-D-alanine <=> ADP + Orthophosphate + UDP-N-acetylmuramoyl-L-alanyl-D-glutamyl-6-carboxy-L-lysyl-D-alanyl-D-alanine (R04617, EC 6.3.2.10). Catalysed by UDP-N-acetylmuramoyl-tripeptide--D-alanyl-D-alanine ligase: CK5_15220.
UDP-N-acetylmuramoyl-L-alanyl-D-glutamyl-6-carboxy-L-lysyl-D-alanyl-D-alanine + di-trans,poly-cis-Undecaprenyl phosphate => Undecaprenyl-diphospho-N-acetylmuramoyl-L-alanyl-D-glutamyl-meso-2,6-diaminopimeloyl-D-alanyl-D-alanine. UDP-N-acetylmuramoyl-L-alanyl-D-glutamyl-6-carboxy-L-lysyl-D-alanyl-D-alanine + di-trans,poly-cis-Undecaprenyl phosphate <=> UMP + Undecaprenyl-diphospho-N-acetylmuramoyl-L-alanyl-D-glutamyl-meso-2,6-diaminopimeloyl-D-alanyl-D-alanine (R05630, EC 2.7.8.13). Catalysed by phospho-N-acetylmuramoyl-pentapeptide-transferase: CK5_17590.
Undecaprenyl-diphospho-N-acetylmuramoyl-L-alanyl-D-glutamyl-meso-2,6-diaminopimeloyl-D-alanyl-D-alanine => Undecaprenyl-diphospho-N-acetylmuramoyl-(N-acetylglucosamine)-L-alanyl-D-glutamyl-meso-2,6-diaminopimeloyl-D-alanyl-D-alanine. Undecaprenyl-diphospho-N-acetylmuramoyl-L-alanyl-D-glutamyl-meso-2,6-diaminopimeloyl-D-alanyl-D-alanine + UDP-N-acetyl-alpha-D-glucosamine <=> Undecaprenyl-diphospho-N-acetylmuramoyl-(N-acetylglucosamine)-L-alanyl-D-glutamyl-meso-2,6-diaminopimeloyl-D-alanyl-D-alanine + UDP (R05032, EC 2.4.1.227). Catalysed by UDP-N-acetylglucosamine--N-acetylmuramyl-(pentapeptide) pyrophosphoryl-undecaprenol N-acetylglucosamine transferase: CK5_02150.
D-Alanine <=> D-Alanyl-D-alanine. ATP + 2 D-Alanine <=> ADP + Orthophosphate + D-Alanyl-D-alanine (R01150, EC 6.3.2.4). Catalysed by D-alanine-D-alanine ligase: CK5_15210.
trans,trans-Farnesyl diphosphate => di-trans,poly-cis-Undecaprenyl diphosphate. trans,trans-Farnesyl diphosphate + 8 Isopentenyl diphosphate <=> di-trans,poly-cis-Undecaprenyl diphosphate + 8 Diphosphate (R06447, EC 2.5.1.31). Catalysed by undecaprenyl diphosphate synthase: CK5_30120.
di-trans,poly-cis-Undecaprenyl diphosphate => di-trans,poly-cis-Undecaprenyl phosphate. di-trans,poly-cis-Undecaprenyl diphosphate + H2O <=> di-trans,poly-cis-Undecaprenyl phosphate + Orthophosphate (R05627, EC 3.6.1.27). Catalysed by undecaprenyl-diphosphatase: CK5_27890, CK5_34110.

[Other genes on the map]
CK5_06660: Bacterial cell division membrane protein [K03588; EC 2.4.99.28]
CK5_14430: Bacterial cell division membrane protein [K03588; EC 2.4.99.28]
CK5_34740: penicillin-binding protein, 1A family [K05366; EC 2.4.99.28, 3.4.16.4]
CK5_26670: peptidoglycan glycosyltransferase [K05837; EC 2.4.99.28]
CK5_00920: D-alanyl-D-alanine carboxypeptidase [K07258; EC 3.4.16.4]
CK5_12610: D-alanyl-D-alanine carboxypeptidase [K07258; EC 3.4.16.4]
CK5_15400: D-alanyl-D-alanine carboxypeptidase [K07258; EC 3.4.16.4]
CK5_25490: D-alanyl-D-alanine carboxypeptidase [K07258; EC 3.4.16.4]
CK5_25550: D-alanyl-D-alanine carboxypeptidase [K07258; EC 3.4.16.4]
CK5_33650: D-alanyl-D-alanine carboxypeptidase [K07258; EC 3.4.16.4]
CK5_33740: D-alanyl-D-alanine carboxypeptidase [K07258; EC 3.4.16.4]
CK5_34960: D-alanyl-D-alanine carboxypeptidase [K07260; EC 3.4.17.14]

Name of this pathway: Peptidoglycan biosynthesis - Blautia obeum
KEGG pathway rob00550
Class: Metabolism > Glycan biosynthesis and metabolism
